Disease: fissured tongue
Species: Mus musculus
Database: Rat Genome Database disease ontology annotations
Description: The occurrence of of breaks or slits in the tissue of the dorsal surface of the TONGUE.
Identifier: DOID:11514
Synonyms: congenital fissure of tongue; congenital plicated tongue; fissured tongues; fissure of tongue; Furrowed Tongue; Furrowed Tongues
Parent terms: is a tongue disease
Evidence codes: ISO sequence orthology

Genes annotated directly (5):
- Ecel1 (endothelin converting enzyme-like 1): ISO from ClinVar PMID:23261301
- Mrtfb (myocardin related transcription factor B): ISO from ClinVar PMID:37013900
- Nsd2 (nuclear receptor binding SET domain protein 2): ISO from ClinVar PMID:23823660
- Trp63 (transformation related protein 63): ISO from ClinVar PMID:25741868
- Vps13b (vacuolar protein sorting 13B): ISO from ClinVar PMID:25741868
